Cell cycle organisation > cytokinesis > preprophase microtubule organization > TON1-TRM-PP2A (TTP) preprophase band formation complex > scaffolding component PP2A-phosphatase
Zea mays, MapMan bin assignment (PLAZA 5.0)

Identifier: 13.4.1.2.4
Parent bin: Cell cycle organisation > cytokinesis > preprophase microtubule organization > TON1-TRM-PP2A (TTP) preprophase band formation complex

Genes assigned to this bin (3):
- LOC100283785 (Serine/threonine-protein phosphatase 2A 65 kDa regulatory subunit A)
- LOC103638140 (serine/threonine-protein phosphatase 2A 65 kDa regulatory subunit A)
- LOC732740 (Serine/threonine-protein phosphatase 2A 65 kDa regulatory subunit A)
